# Protein homeostasis > proteolysis > metallopeptidase activities > carboxypeptidase activities > M14-class carboxypeptidase (SOL)

Organism: Carpinus fangiana
Source: MapMan bin assignment (PLAZA 5.0)

Genes assigned to this bin (1):
- Cfa018279

Identifier: 19.4.5.7.2
Parent bin: Protein homeostasis > proteolysis > metallopeptidase activities > carboxypeptidase activities
